Isopentenyl diphosphate biosynthesis via DXP pathway in Eubacterium ventriosum

Class: Isoprenoid biosynthesis. Proteins placed by automatic annotation (unreviewed entries).

Sub-pathway: isopentenyl diphosphate from 1-deoxy-D-xylulose 5-phosphate
Step 1 of 6: 1-deoxy-D-xylulose-5-phosphate reductoisomerase (EC 1.1.1.267). Genes: dxr (DW944_07675, A0A413R7A4)
  2-C-methyl-D-erythritol 4-phosphate + NADP(+) = 1-deoxy-D-xylulose 5-phosphate + NADPH + H(+) [RHEA:13717]
Step 2 of 6: 2-C-methyl-D-erythritol 4-phosphate cytidylyltransferase (EC 2.7.7.60). Genes: ispD (DW944_04715, A0A413RAV5)
  2-C-methyl-D-erythritol 4-phosphate + CTP + H(+) = 4-CDP-2-C-methyl-D-erythritol + diphosphate [RHEA:13429]
Step 3 of 6: 4-(cytidine 5'-diphospho)-2-C-methyl-D-erythritol kinase (EC 2.7.1.148). Genes: ispE (DW944_00725, A0A413RD68)
  4-CDP-2-C-methyl-D-erythritol + ATP = 4-CDP-2-C-methyl-D-erythritol 2-phosphate + ADP + H(+) [RHEA:18437]
Step 4 of 6: 2-C-methyl-D-erythritol 2,4-cyclodiphosphate synthase (EC 4.6.1.12). Genes: ispF (DW944_02550, A0A413T6J7)
  4-CDP-2-C-methyl-D-erythritol 2-phosphate = 2-C-methyl-D-erythritol 2,4-cyclic diphosphate + CMP [RHEA:23864]
Step 5 of 6: (E)-4-hydroxy-3-methylbut-2-enyl-diphosphate synthase (flavodoxin) (EC 1.17.7.3). Genes: ispG (DW944_07665, A0A413R769)
  (2E)-4-hydroxy-3-methylbut-2-enyl diphosphate + oxidized [flavodoxin] + H2O + 2 H(+) = 2-C-methyl-D-erythritol 2,4-cyclic diphosphate + reduced [flavodoxin] [RHEA:43604]
Step 6 of 6: 4-hydroxy-3-methylbut-2-enyl diphosphate reductase (EC 1.17.7.4). Genes: ispH (DW944_05535, A0A413S0W7)
  dimethylallyl diphosphate + 2 oxidized [2Fe-2S]-[ferredoxin] + H2O = (2E)-4-hydroxy-3-methylbut-2-enyl diphosphate + 2 reduced [2Fe-2S]-[ferredoxin] + 2 H(+) [RHEA:24825]
  isopentenyl diphosphate + 2 oxidized [2Fe-2S]-[ferredoxin] + H2O = (2E)-4-hydroxy-3-methylbut-2-enyl diphosphate + 2 reduced [2Fe-2S]-[ferredoxin] + 2 H(+) [RHEA:24488]
